Protein modification > glycosylation > N-linked glycosylation > dolichol-phosphate-linked oligosaccharide precursor assembly > alpha-1,3/1,6-mannosyltransferase (ALG2)
Brassica napus, MapMan bin assignment (PLAZA 5.0)

Identifier: 18.1.1.4.4
Parent bin: Protein modification > glycosylation > N-linked glycosylation > dolichol-phosphate-linked oligosaccharide precursor assembly

Genes assigned to this bin (3):
- A07p44000
- C03p92790
- C06p52680
